ABC transporters - Atopobium sp. oral taxon 416
KEGG pathway atb02010
Organism: Atopobium sp. oral taxon 416 (Prokaryotes > Bacteria > Actinomycetota > Atopobium)
Projected from a reference pathway through KEGG orthologs, so not all of it need apply to this organism.
Class: Environmental Information Processing > Membrane transport

The ATP-binding cassette (ABC) transporters form one of the largest known protein families, and are widespread in bacteria, archaea, and eukaryotes. They couple ATP hydrolysis to active transport of a wide variety of substrates such as ions, sugars, lipids, sterols, peptides, proteins, and drugs. The structure of a prokaryotic ABC transporter usually consists of three components; typically two integral membrane proteins each having six transmembrane segments, two peripheral proteins that bind and hydrolyze ATP, and a periplasmic (or lipoprotein) substrate-binding protein. Many of the genes for the three components form operons as in fact observed in many bacterial and archaeal genomes. On the other hand, in a typical eukaryotic ABC transporter, the membrane spanning protein and the ATP-binding protein are fused, forming a multi-domain protein with the membrane-spanning domain (MSD) and the nucleotide-binding domain (NBD).

[Interactions and regulation (reference wiring, genes placed by orthology)]
- Lipopolysaccharide is linked to J4859_08455 [wzm] (relation type not given).
- Alkanesulfonate is linked to the complex of J4859_04330 [ssuB] + J4859_04325 [ssuC] (relation type not given).
- Fe3+ is linked to the complex of J4859_09670 [afuC] + J4859_09675 [afuB] + J4859_09680 [afuA]/J4859_11990 [afuA] (relation type not given).
- L-Glutamate is linked to the complex of J4859_04440 [gluA] + J4859_04445 [gluD] + J4859_04450 [gluC] + J4859_04455 [gluB] (relation type not given).
- L-Arginine/L-Lysine/L-Histidine is linked to the complex of J4859_12045 [artQ] + J4859_12040 [artR] (relation type not given).
- Maltose/Maltodextrin is linked to ugpC (relation type not given).
- Betaine/Choline/L-Proline is linked to the complex of J4859_06370 [opuA] + J4859_06375 [opuC] (relation type not given).
- Galactose oligosaccharide/Cyclomaltodextrin/Maltodextrin is linked to ugpC (relation type not given).
- L-Lysine is linked to the complex of J4859_14145 [lysY] + J4859_14150 [lysX2] + J4859_14155 [lysX1] (relation type not given).
- L-Valine/L-Leucine/L-Isoleucine is linked to the complex of J4859_07195 [livF] + J4859_07190 [livG] + J4859_07185 [livM] + J4859_07180 [livH] + J4859_07175 [livK] (relation type not given).
- Melibiose/Raffinose/Isomaltotriose is linked to ugpC (relation type not given).
- Mannitol/D-Sorbitol is linked to ugpC (relation type not given).
- D-Methionine is linked to the complex of J4859_07760 [metN] + J4859_07755 [metI] + J4859_07750 [metQ] (relation type not given).
- Sucrose/Maltose/alpha,alpha-Trehalose is linked to ugpC (relation type not given).
- Oligopeptide is linked to the complex of J4859_01740 [oppF] + J4859_01735 [oppD] + J4859_01730 [oppC] + J4859_01725 [oppB] + J4859_01720 [oppA] (relation type not given).
- Glutathione is linked to the complex of J4859_11720 [gsiA] + J4859_11725 [gsiD] + J4859_11730 [gsiC] + J4859_11715 [gsiB] (relation type not given).
- Cellobiose is linked to ugpC (relation type not given).
- alpha-1,5-L-Arabinobiose/alpha-1,5-L-Arabinotriose/alpha-1,5-L-Arabinotetraose is linked to ugpC (relation type not given).
- Chitobiose is linked to ugpC (relation type not given).
- D-Glucose/D-Mannose is linked to ugpC (relation type not given).
- Adenosine/Inosine/Uridine is linked to the complex of J4859_04110 [bmpA] + J4859_04125 [nupC] + J4859_04115 [nupA] + J4859_04120 [nupB] (relation type not given).
- Zinc cation is linked to the complex of J4859_04225 [znuC] + J4859_04220 [znuB] + J4859_04230 [znuA] (relation type not given).
- Methyl beta-D-galactoside is linked to the complex of J4859_07790 [mglA] + J4859_07795 [mglC] + J4859_07785 [mglB] (relation type not given).
- Biotin is linked to J4859_15345 [bioY] (relation type not given).
- Biotin is linked to the complex of J4859_06280 [ecfT] group (J4859_06280 [ecfT], J4859_10175 [ecfT], J4859_12280 [ecfT], J4859_13115 [ecfT]) + J4859_15345 [bioY] (relation type not given).

[Genes]
- J4859_04325: ABC transporter permease [K15554]
- J4859_04330: ABC transporter ATP-binding protein [K15555; EC 7.6.2.14]
- J4859_09680: extracellular solute-binding protein [K02012]
- J4859_11990: ABC transporter substrate-binding protein [K02012]
- J4859_09675: iron ABC transporter permease [K02011]
- J4859_09670: ABC transporter ATP-binding protein [K02010; EC 7.2.2.7]
- J4859_06375: ABC transporter permease subunit [K05845]
- J4859_06370: ABC transporter ATP-binding protein [K05847; EC 7.6.2.9]
- ugpC (J4859_08780): sn-glycerol-3-phosphate ABC transporter ATP-binding protein UgpC [K10112; EC 7.5.2.-]
- J4859_04110: BMP family ABC transporter substrate-binding protein [K07335]
- J4859_04120: ABC transporter permease [K23535]
- J4859_04125: ABC transporter permease [K23536]
- J4859_04115: ABC transporter ATP-binding protein [K23537]
- J4859_07785: substrate-binding domain-containing protein [K10540]
- J4859_07795: galactoside ABC transporter permease [K10541]
- J4859_07790: sugar ABC transporter ATP-binding protein [K10542; EC 7.5.2.11]
- J4859_04455: glutamate ABC transporter substrate-binding protein [K10005]
- J4859_04450: ABC transporter permease subunit [K10006]
- J4859_04445: amino acid ABC transporter permease [K10007]
- J4859_04440: amino acid ABC transporter ATP-binding protein [K10008; EC 7.4.2.1]
- J4859_12045: ABC transporter permease subunit [K17077]
- J4859_12040: amino acid ABC transporter ATP-binding protein [K23060; EC 7.4.2.1]
- J4859_14155: transporter substrate-binding domain-containing protein [K17073]
- J4859_14150: amino acid ABC transporter permease [K17074]
- J4859_14145: amino acid ABC transporter ATP-binding protein [K17076]
- J4859_07175: ABC transporter substrate-binding protein [K01999]
- J4859_07180: branched-chain amino acid ABC transporter permease [K01997]
- J4859_07185: branched-chain amino acid ABC transporter permease [K01998]
- J4859_07190: ABC transporter ATP-binding protein [K01995]
- J4859_07195: ABC transporter ATP-binding protein [K01996]
- J4859_07750: MetQ/NlpA family ABC transporter substrate-binding protein [K02073]
- J4859_07755: ABC transporter permease [K02072]
- J4859_07760: ATP-binding cassette domain-containing protein [K02071]
- J4859_01720: peptide ABC transporter substrate-binding protein [K15580]
- J4859_01725: ABC transporter permease [K15581]
- J4859_01730: ABC transporter permease [K15582]
- J4859_01735: ABC transporter ATP-binding protein [K15583]
- J4859_01740: ABC transporter ATP-binding protein [K10823]
- J4859_11715: ABC transporter family substrate-binding protein [K13889]
- J4859_11730: ABC transporter permease [K13890]
- J4859_11725: ABC transporter permease [K13891]
- J4859_11720: ABC transporter ATP-binding protein [K13892]
- J4859_04230: zinc ABC transporter substrate-binding protein [K09815]
- J4859_04220: metal ABC transporter permease [K09816]
- J4859_04225: ATP-binding cassette domain-containing protein [K09817; EC 7.2.2.20]
- J4859_15345: biotin transporter BioY [K03523]
- J4859_06280: hypothetical protein [K16785]
- J4859_10175: hypothetical protein [K16785]
- J4859_12280: energy-coupling factor transporter transmembrane protein EcfT [K16785]
- J4859_13115: energy-coupling factor transporter transmembrane protein EcfT [K16785]
- J4859_08455: ABC transporter permease [K09690]
- J4859_14070: ABC transporter permease [K20460]
- J4859_14065: ABC transporter permease [K20461]
- J4859_14075: ATP-binding cassette domain-containing protein [K20459]
- ftsX (J4859_14640): permease-like cell division protein FtsX [K09811]
- ftsE (J4859_14645): cell division ATP-binding protein FtsE [K09812]
- J4859_15710: ABC transporter ATP-binding protein [K14698; EC 7.-.-.-]
- J4859_07980: ABC transporter ATP-binding protein [K18887]
- J4859_09015: ABC transporter ATP-binding protein [K18887]
- J4859_05250: ABC transporter ATP-binding protein [K18888]
- J4859_07975: ABC transporter ATP-binding protein [K18888]
- J4859_09010: ABC transporter ATP-binding protein [K18888]
